D-Amino acid metabolism - Desulfofundulus kuznetsovii
KEGG pathway dku00470
Organism: Desulfofundulus kuznetsovii (Prokaryotes > Bacteria > Clostridia > Desulfofundulus)
Genes are placed on KEGG's reference pathway by orthology. The organism may not use every step.
Class: Metabolism > Metabolism of other amino acids

Reactions
  L-Alanine <=> D-Alanine (R00401, EC 5.1.1.1). Catalysed by alanine racemase: Desku_1293.
  D-Alanine => D-Alanyl-D-alanine. ATP + 2 D-Alanine <=> ADP + Orthophosphate + D-Alanyl-D-alanine (R01150, EC 6.3.2.4). Catalysed by D-alanine-D-alanine ligase: Desku_3098.
  D-Glutamine => D-Glutamate. D-Glutamine + H2O <=> D-Glutamate + Ammonia (R01579, EC 3.5.1.2). Catalysed by phosphoribosylformylglycinamidine synthase subunit PurQ / glutaminase: Desku_1533.
  D-Glutamate => UDP-N-acetylmuramoyl-L-alanyl-D-glutamate. ATP + UDP-N-acetylmuramoyl-L-alanine + D-Glutamate <=> ADP + Orthophosphate + UDP-N-acetylmuramoyl-L-alanyl-D-glutamate (R02783, EC 6.3.2.9). Catalysed by UDP-N-acetylmuramoylalanine--D-glutamate ligase: Desku_1153.
  L-Glutamate <=> D-Glutamate (R00260, EC 5.1.1.3). Catalysed by glutamate racemase: Desku_0367.
  LL-2,6-Diaminoheptanedioate <=> meso-2,6-Diaminoheptanedioate (R02735, EC 5.1.1.7). Catalysed by diaminopimelate epimerase: Desku_1300.
  meso-2,6-Diaminoheptanedioate => L-Lysine. meso-2,6-Diaminoheptanedioate <=> L-Lysine + CO2 (R00451, EC 4.1.1.20). Catalysed by diaminopimelate decarboxylase: Desku_1872.
